Organism: Fusarium subglutinans. Proteins placed by automatic annotation (unreviewed entries).

Sub-pathway: (S)-malate from isocitrate
Step 2 of 2: malate synthase (EC 2.3.3.9). Genes: FSUBG_8817 (A0A8H5PGM2)
  glyoxylate + acetyl-CoA + H2O = (S)-malate + CoA + H(+) [RHEA:18181]

Pathway: glyoxylate cycle (carbohydrate metabolism) in Fusarium subglutinans.
